Thiamine diphosphate biosynthesis in Agrobacterium oryzihabitans

Class: Cofactor biosynthesis. Proteins placed by automatic annotation (unreviewed entries).

Sub-pathway: 4-methyl-5-(2-phosphoethyl)-thiazole from 5-(2-hydroxyethyl)-4-methylthiazole
Step 1 of 1: hydroxyethylthiazole kinase (EC 2.7.1.50). Genes: G3A56_18175 (A0A7L5BLU8)
  5-(2-hydroxyethyl)-4-methylthiazole + ATP = 4-methyl-5-(2-phosphooxyethyl)-thiazole + ADP + H(+) [RHEA:24212]

Sub-pathway: thiamine phosphate from 4-amino-2-methyl-5-diphosphomethylpyrimidine and 4-methyl-5-(2-phosphoethyl)-thiazole
Step 1 of 1: thiamine phosphate synthase (EC 2.5.1.3). Genes: thiE (G3A56_18180, A0A7L5BLZ8)
  2-[(2R,5Z)-2-carboxy-4-methylthiazol-5(2H)-ylidene]ethyl phosphate + 4-amino-2-methyl-5-(diphosphooxymethyl)pyrimidine + 2 H(+) = thiamine phosphate + CO2 + diphosphate [RHEA:47844]
  4-methyl-5-(2-phosphooxyethyl)-thiazole + 4-amino-2-methyl-5-(diphosphooxymethyl)pyrimidine + H(+) = thiamine phosphate + diphosphate [RHEA:22328]
  2-(2-carboxy-4-methylthiazol-5-yl)ethyl phosphate + 4-amino-2-methyl-5-(diphosphooxymethyl)pyrimidine + 2 H(+) = thiamine phosphate + CO2 + diphosphate [RHEA:47848]

Not placed at a step:
Member: phosphomethylpyrimidine synthase (EC 4.1.99.17). Genes: thiC (G3A56_12915, A0A7L5BKS9)
  5-amino-1-(5-phospho-beta-D-ribosyl)imidazole + S-adenosyl-L-methionine = 4-amino-2-methyl-5-(phosphooxymethyl)pyrimidine + CO + 5'-deoxyadenosine + formate + L-methionine + 3 H(+) [RHEA:24840]
Member: thiazole synthase (EC 2.8.1.10). Genes: thiG (G3A56_12930, A0A7L5BIT6)
  [ThiS sulfur-carrier protein]-C-terminal-Gly-aminoethanethioate + 2-iminoacetate + 1-deoxy-D-xylulose 5-phosphate = [ThiS sulfur-carrier protein]-C-terminal Gly-Gly + 2-[(2R,5Z)-2-carboxy-4-methylthiazol-5(2H)-ylidene]ethyl phosphate + 2 H2O + H(+) [RHEA:26297]
Other members. Genes: thiO (G3A56_12920, A0A7L5BIV8), thiD (G3A56_18185, A0A7L5BLX5)
